Methylglyoxal degradation in Alkanindiges hydrocarboniclasticus

Class: Secondary metabolite metabolism. Proteins placed by automatic annotation (unreviewed entries).

Sub-pathway: (R)-lactate from methylglyoxal
Step 1 of 2: lactoylglutathione lyase (EC 4.4.1.5). Genes: BKE30_08185 (A0A1S8CVJ0)
  (R)-S-lactoylglutathione = methylglyoxal + glutathione [RHEA:19069]
